Organism: Lactuca sativa
Source: MapMan bin assignment (PLAZA 5.0)

Alanine (3):
Lsat_1_v5_gn_3_50260 Lsat_1_v5_gn_4_92321 Lsat_1_v5_gn_5_137860

Acids (14):
Lsat_1_v5_gn_1_380, Lsat_1_v5_gn_1_71501, Lsat_1_v5_gn_1_75540, Lsat_1_v5_gn_2_108501, Lsat_1_v5_gn_2_41240, Lsat_1_v5_gn_3_35820, Lsat_1_v5_gn_4_80820, Lsat_1_v5_gn_5_45560, Lsat_1_v5_gn_6_10901, Lsat_1_v5_gn_6_63381, Lsat_1_v5_gn_6_92521, Lsat_1_v5_gn_8_105360, Lsat_1_v5_gn_8_23160, Lsat_1_v5_gn_8_39781

MapMan bin: Amino acid metabolism > biosynthesis > pyruvate family
Identifier: 4.1.3
Parent bin: Amino acid metabolism > biosynthesis
Child terms with annotated genes: Amino acid metabolism > biosynthesis > pyruvate family > alanine (3); Amino acid metabolism > biosynthesis > pyruvate family > pyruvate-derived amino acids (14)
